Proteasomal Pup-dependent pathway in Streptomonospora salina

Class: Protein degradation. Proteins placed by automatic annotation (unreviewed entries).

Other members. Genes: pup (HNR25_000163, A0A841E143), pafA (HNR25_000160, A0A841E549), prcA (HNR25_000161, A0A841E774), prcB (HNR25_000162, A0A841EAC3)
